A KEGG organism pathway
Organism: Aminirod propionatiphilus (Prokaryotes > Bacteria > Synergistota > Aminirod)
The steps and any description are KEGG's general ones. This genome's genes are matched to them by orthology.

[Reaction sequence 1]
Step 1: D-Ribulose 5-phosphate <=> D-Arabinose 5-phosphate. D-Arabinose 5-phosphate <=> D-Ribulose 5-phosphate (R01530, EC 5.3.1.13). Catalysed by arabinose-5-phosphate isomerase: KIH16_09465.
Step 2: D-Arabinose 5-phosphate => 3-Deoxy-D-manno-octulosonate 8-phosphate. 3-Deoxy-D-manno-octulosonate 8-phosphate + Orthophosphate <=> Phosphoenolpyruvate + D-Arabinose 5-phosphate + H2O (R03254, EC 2.5.1.55). Catalysed by 2-dehydro-3-deoxyphosphooctonate aldolase (KDO 8-P synthase): kdsA (KIH16_09470).
Step 3: 3-Deoxy-D-manno-octulosonate 8-phosphate => 3-Deoxy-D-manno-octulosonate. 3-Deoxy-D-manno-octulosonate 8-phosphate + H2O <=> 3-Deoxy-D-manno-octulosonate + Orthophosphate (R03350, EC 3.1.3.45). Catalysed by 3-deoxy-D-manno-octulosonate 8-phosphate phosphatase (KDO 8-P phosphatase): KIH16_09510.
Step 4: 3-Deoxy-D-manno-octulosonate => CMP-3-deoxy-D-manno-octulosonate. CTP + 3-Deoxy-D-manno-octulosonate <=> Diphosphate + CMP-3-deoxy-D-manno-octulosonate (R03351, EC 2.7.7.38). Catalysed by 3-deoxy-manno-octulosonate cytidylyltransferase (CMP-KDO synthetase): kdsB (KIH16_09475).

[Reaction sequence 2]
Step 1: GDP-mannose => GDP-4-dehydro-6-deoxy-D-mannose. GDP-mannose <=> GDP-4-dehydro-6-deoxy-D-mannose + H2O (R00888, EC 4.2.1.47). Catalysed by GDPmannose 4,6-dehydratase: gmd (KIH16_03230).
Step 2: GDP-4-dehydro-6-deoxy-D-mannose => GDP-L-fucose. GDP-L-fucose + NADP+ <=> GDP-4-dehydro-6-deoxy-D-mannose + NADPH + H+ (R05692, EC 1.1.1.271). Catalysed by GDP-L-fucose synthase: KIH16_03235.

[Reaction sequence 3]
Step 1: UDP-N-acetyl-alpha-D-glucosamine <=> UDP-N-acetyl-D-mannosamine (R00420, EC 5.1.3.14). Catalysed by UDP-N-acetylglucosamine 2-epimerase (non-hydrolysing): wecB (KIH16_09410).
Step 2: UDP-N-acetyl-D-mannosamine => UDP-N-acetyl-D-mannosaminouronate. UDP-N-acetyl-D-mannosamine + 2 NAD+ + H2O <=> UDP-N-acetyl-D-mannosaminouronate + 2 NADH + 2 H+ (R03317, EC 1.1.1.336). Catalysed by UDP-N-acetyl-D-mannosaminuronic acid dehydrogenase: KIH16_11390.

[Reaction sequence 4 (genes listed for only part of it)]
Step 1: D-Glucose 1-phosphate <=> CDP-glucose. CTP + D-Glucose 1-phosphate <=> Diphosphate + CDP-glucose (R00956, EC 2.7.7.33). Catalysed by glucose-1-phosphate cytidylyltransferase: rfbF (KIH16_03265).
Step 2: CDP-glucose => CDP-4-dehydro-6-deoxy-D-glucose. CDP-glucose <=> CDP-4-dehydro-6-deoxy-D-glucose + H2O (R02426, EC 4.2.1.45). Catalysed by CDP-glucose 4,6-dehydratase: rfbG (KIH16_03270).
Step 3: CDP-4-dehydro-6-deoxy-D-glucose => CDP-4-dehydro-3,6-dideoxy-D-glucose. CDP-4-dehydro-3,6-dideoxy-D-glucose + NAD+ + H2O <=> CDP-4-dehydro-6-deoxy-D-glucose + NADH + H+ (R03391, EC 1.17.1.1). Catalysed by CDP-4-dehydro-6-deoxyglucose reductase, E1: rfbH (KIH16_03275). Alternatively: CDP-4-dehydro-3,6-dideoxy-D-glucose + NADP+ + H2O <=> CDP-4-dehydro-6-deoxy-D-glucose + NADPH + H+ (R03392, EC 1.17.1.1). Catalysed by CDP-4-dehydro-6-deoxyglucose reductase, E1: rfbH.
Step 4: CDP-4-dehydro-3,6-dideoxy-D-glucose => CDP-abequose. Reaction R08711. No gene is listed for this step.

[Reaction sequence 5 (genes listed for only part of it)]
Step 1: UDP-glucose => UDP-glucuronate. UDP-glucose + H2O + 2 NAD+ <=> UDP-glucuronate + 2 NADH + 2 H+ (R00286, EC 1.1.1.22). Catalysed by UDPglucose 6-dehydrogenase: KIH16_10395.
Step 2: UDP-glucuronate => UDP-L-Ara4O. Reaction R07658. No gene is listed for this step.
Step 3: UDP-L-Ara4O => UDP-L-Ara4N. Reaction R07659. No gene is listed for this step.
Step 4: UDP-L-Ara4N => UDP-L-Ara4FN. Reaction R07660. No gene is listed for this step.
Step 5: UDP-L-Ara4FN => Undecaprenyl phosphate alpha-L-Ara4FN. UDP-L-Ara4FN + di-trans,poly-cis-Undecaprenyl phosphate <=> Undecaprenyl phosphate alpha-L-Ara4FN + UDP (R07661, EC 2.4.2.53). Catalysed by undecaprenyl-phosphate 4-deoxy-4-formamido-L-arabinose transferase: KIH16_10365.
Step 6: Undecaprenyl phosphate alpha-L-Ara4FN => Undecaprenyl phosphate alpha-L-Ara4N. Undecaprenyl phosphate alpha-L-Ara4FN + H2O <=> Undecaprenyl phosphate alpha-L-Ara4N + Formate (R07662, EC 3.5.1.-). Catalysed by undecaprenyl phosphate-alpha-L-ara4FN deformylase: KIH16_10380.

[Reaction sequence 6 (genes listed for only part of it)]
Step 1: UDP-N-acetyl-alpha-D-glucosamine => UDP-N-acetyl-2-amino-2-deoxy-D-glucuronate. UDP-N-acetyl-alpha-D-glucosamine + 2 NAD+ + H2O <=> UDP-N-acetyl-2-amino-2-deoxy-D-glucuronate + 2 NADH + 2 H+ (R00421, EC 1.1.1.136). Catalysed by UDP-N-acetyl-D-glucosamine dehydrogenase: KIH16_11245.
Step 2: UDP-N-acetyl-2-amino-2-deoxy-D-glucuronate <=> UDP-N-acetyl-D-galactosaminuronic acid (R08706, EC 5.1.3.45). Catalysed by UDP-N-acetylglucosamine/UDP-N-acetyl-alpha-D-glucosaminouronate 4-epimerase: KIH16_11565.
Step 3: From the substrate of step 1: UDP-N-acetyl-alpha-D-glucosamine <=> UDP-N-acetyl-D-galactosamine (R00418, EC 5.1.3.7). Catalysed by UDP-N-acetylglucosamine/UDP-N-acetyl-alpha-D-glucosaminouronate 4-epimerase: KIH16_11565.
Step 4: UDP-N-acetyl-D-galactosamine => UDP-N-acetyl-D-galactosaminuronic acid. Reaction R06894. No gene is listed for this step.

[Further reactions]
* UDP-N-acetyl-alpha-D-glucosamine => UDP-2-acetamido-2,6-dideoxy-beta-L-arabino-hexos-4-ulose. UDP-N-acetyl-alpha-D-glucosamine <=> UDP-2-acetamido-2,6-dideoxy-beta-L-arabino-hexos-4-ulose + H2O (R09697, EC 4.2.1.115). Catalysed by UDP-N-acetylglucosamine 4,6-dehydratase: pseB (KIH16_08670).
* UDP-N-acetyl-2-amino-2-deoxy-D-glucuronate => UDP-2-acetamido-2-deoxy-alpha-D-ribo-hex-3-uluronate. UDP-N-acetyl-2-amino-2-deoxy-D-glucuronate + NAD+ <=> UDP-2-acetamido-2-deoxy-alpha-D-ribo-hex-3-uluronate + NADH + H+ (R10140, EC 1.1.1.335). Catalysed by UDP-N-acetyl-2-amino-2-deoxyglucuronate dehydrogenase: KIH16_11250.
* D-Mannose 1-phosphate <=> GDP-mannose. GTP + D-Mannose 1-phosphate <=> Diphosphate + GDP-mannose (R00885, EC 2.7.7.13). Catalysed by mannose-1-phosphate guanylyltransferase / mannose-6-phosphate isomerase: KIH16_03255.
* D-Glucose 1-phosphate <=> UDP-glucose. UTP + D-Glucose 1-phosphate <=> Diphosphate + UDP-glucose (R00289, EC 2.7.7.9). Catalysed by UTP--glucose-1-phosphate uridylyltransferase: galU (KIH16_07605).
* N-Acetyl-alpha-D-glucosamine 1-phosphate => UDP-N-acetyl-alpha-D-glucosamine. UTP + N-Acetyl-alpha-D-glucosamine 1-phosphate <=> Diphosphate + UDP-N-acetyl-alpha-D-glucosamine (R00416, EC 2.7.7.23). Catalysed by bifunctional UDP-N-acetylglucosamine pyrophosphorylase / glucosamine-1-phosphate N-acetyltransferase: glmU (KIH16_07575).

This pathway is O-Antigen nucleotide sugar biosynthesis - Aminirod propionatiphilus.
KEGG pathway aprp00541
Class: Metabolism > Glycan biosynthesis and metabolism

[Modules complete in this genome]
* CMP-KDO biosynthesis, ribulose-5P => CMP-KDO (M00063)
* GDP-L-Fuc biosynthesis, GDP-Man => GDP-L-Fuc (M01016)
* UDP-ManNAcA biosynthesis, UDP-GlcNAc => UDP-ManNAcA (M01014)
